A KEGG organism pathway
Organism: Streptomyces huangiella (Prokaryotes > Bacteria > Actinomycetota > Streptomyces)
Derived from the reference map by orthology, which does not show that the pathway is active here.
Only part of this genome's gene assignments is listed here.

Genes:
* rpoB (ABVG11_16155): DNA-directed RNA polymerase subunit beta [K03043; EC 2.7.7.6]
* rpoZ (ABVG11_07300): DNA-directed RNA polymerase subunit omega [K03060; EC 2.7.7.6]

Name of this pathway: RNA polymerase - Streptomyces huangiella
KEGG pathway shug03020
Class: Genetic Information Processing > Transcription
